NAD(+) biosynthesis in Humitalea rosea

Class: Cofactor biosynthesis. Proteins placed by automatic annotation (unreviewed entries).

Sub-pathway: deamido-NAD(+) from nicotinate D-ribonucleotide
Step 1 of 1: nicotinate-nucleotide adenylyltransferase (EC 2.7.7.18). Genes: nadD (C8P66_12047, A0A2W7I4Q9)
  nicotinate beta-D-ribonucleotide + ATP + H(+) = deamido-NAD(+) + diphosphate [RHEA:22860]

Sub-pathway: NAD(+) from deamido-NAD(+) (L-Gln route)
Step 1 of 1: NAD(+) synthase (glutamine-hydrolyzing) (EC 6.3.5.1). Genes: nadE (C8P66_12173, A0A2W7I8I8)
  deamido-NAD(+) + L-glutamine + ATP + H2O = L-glutamate + AMP + diphosphate + NAD(+) + H(+) [RHEA:24384]

Sub-pathway: iminoaspartate from L-aspartate (dehydrogenase route)
Step 1 of 1: aspartate dehydrogenase (EC 1.4.1.21). Genes: nadX (C8P66_110140, A0A2W7IJQ2)
  L-aspartate + NAD(+) + H2O = oxaloacetate + NH4(+) + NADH + H(+) [RHEA:11788]
  L-aspartate + NADP(+) + H2O = oxaloacetate + NH4(+) + NADPH + H(+) [RHEA:11784]
